Organism: Lupinus albus
Source: MapMan bin assignment (PLAZA 5.0)

Genes assigned to this bin (2):
- Lalb_Chr15g0080191
- Lalb_Chr18g0048331

MapMan bin: Secondary metabolism > terpenoids > methylerythritol phosphate (MEP) pathway > 4-diphosphocytidyl-2-C-methyl-D-erythritol kinase
Identifier: 9.1.2.5
Parent bin: Secondary metabolism > terpenoids > methylerythritol phosphate (MEP) pathway
